Multi-process regulation > phosphatidylinositol and inositol phosphate system > biosynthesis > phosphatidylinositol kinase activities > phosphatidylinositol 4-kinase activities
Magnolia biondii, MapMan bin assignment (PLAZA 5.0)

Identifier: 27.5.1.4.2
Parent bin: Multi-process regulation > phosphatidylinositol and inositol phosphate system > biosynthesis > phosphatidylinositol kinase activities
Child terms with annotated genes: Multi-process regulation > phosphatidylinositol and inositol phosphate system > biosynthesis > phosphatidylinositol kinase activities > phosphatidylinositol 4-kinase activities > phosphatidylinositol 4-kinase (PI4K-alpha) (2); Multi-process regulation > phosphatidylinositol and inositol phosphate system > biosynthesis > phosphatidylinositol kinase activities > phosphatidylinositol 4-kinase activities > phosphatidylinositol 4-kinase (PI4K-beta) (1); Multi-process regulation > phosphatidylinositol and inositol phosphate system > biosynthesis > phosphatidylinositol kinase activities > phosphatidylinositol 4-kinase activities > phosphatidylinositol 4-kinase (PI4K-gamma) (6)

Multi-process regulation > phosphatidylinositol and inositol phosphate system > biosynthesis > phosphatidylinositol kinase activities > phosphatidylinositol 4-kinase activities > phosphatidylinositol 4-kinase (PI4K-alpha) (2):
MBI03_g27663_MAGBIO, MBI16_g11567_MAGBIO

Multi-process regulation > phosphatidylinositol and inositol phosphate system > biosynthesis > phosphatidylinositol kinase activities > phosphatidylinositol 4-kinase activities > phosphatidylinositol 4-kinase (PI4K-beta) (1):
MBI06_g29665_MAGBIO

Multi-process regulation > phosphatidylinositol and inositol phosphate system > biosynthesis > phosphatidylinositol kinase activities > phosphatidylinositol 4-kinase activities > phosphatidylinositol 4-kinase (PI4K-gamma) (6):
MBI06_g41631_MAGBIO, MBI06_g46250_MAGBIO, MBI07_g39844_MAGBIO, MBI14_g16238_MAGBIO, MBI14_g40427_MAGBIO, MBI15_g22408_MAGBIO
